Butanoate metabolism - Pantoea jilinensis
KEGG pathway pji00650
Organism: Pantoea jilinensis (Prokaryotes > Bacteria > Enterobacteria > Pantoea)
Projected from a reference pathway through KEGG orthologs, so not all of it need apply to this organism.
Only part of this genome's gene assignments is listed here.
Class: Metabolism > Carbohydrate metabolism

GABA (gamma-Aminobutyrate) shunt (module M00027, partly present)
(1) L-Glutamate => 4-Aminobutanoate. Reaction R00261.
(2) 4-Aminobutanoate <=> Succinate semialdehyde. 4-Aminobutanoate + 2-Oxoglutarate <=> Succinate semialdehyde + L-Glutamate (R01648, EC 2.6.1.19). Catalysed by 4-aminobutyrate aminotransferase: gabT (KTJ90_19720); 4-aminobutyrate aminotransferase / (S)-3-amino-2-methylpropionate transaminase / 5-aminovalerate transaminase: gabT (KTJ90_07115).
(3) Succinate semialdehyde => Succinate. Succinate semialdehyde + NAD+ + H2O <=> Succinate + NADH + H+ (R00713, EC 1.2.1.16). Catalysed by succinate-semialdehyde dehydrogenase / glutarate-semialdehyde dehydrogenase: KTJ90_12490. Alternatively: Succinate semialdehyde + NADP+ + H2O <=> Succinate + NADPH + H+ (R00714, EC 1.2.1.16, 1.2.1.79). Catalysed by succinate-semialdehyde dehydrogenase / glutarate-semialdehyde dehydrogenase: KTJ90_12490.

Further reactions
* Succinate <=> Fumarate. Quinone + Succinate <=> Hydroquinone + Fumarate (R02164, EC 1.3.5.1). Catalysed by succinate dehydrogenase flavoprotein subunit: sdhA (KTJ90_13680); succinate dehydrogenase cytochrome b subunit: sdhC (KTJ90_13690); succinate dehydrogenase membrane anchor subunit: sdhD (KTJ90_13685).
* Pyruvate => Acetyl-CoA. Acetyl-CoA + Formate <=> CoA + Pyruvate (R00212, EC 2.3.1.54). Catalysed by formate C-acetyltransferase: pflB (KTJ90_12810).
* Pyruvate => (S)-2-Acetolactate. (S)-2-Acetolactate + CO2 <=> 2 Pyruvate (R00226, EC 2.2.1.6). Catalysed by acetolactate synthase I/III small subunit: ilvN (KTJ90_15895); acetolactate synthase II small subunit: ilvM (KTJ90_00980).
* (S)-2-Acetolactate => (R)-Acetoin. (S)-2-Acetolactate <=> (R)-Acetoin + CO2 (R02948, EC 4.1.1.5). Catalysed by acetolactate decarboxylase: budA (KTJ90_19155).
* (R)-Acetoin <=> (R,R)-Butane-2,3-diol. (R,R)-Butane-2,3-diol + NAD+ <=> (R)-Acetoin + NADH + H+ (R02946, EC 1.1.1.4). Catalysed by meso-butanediol dehydrogenase / (S,S)-butanediol dehydrogenase / diacetyl reductase: KTJ90_10930, KTJ90_19165.
* Diacetyl => (R)-Acetoin. (R)-Acetoin + NAD+ <=> Diacetyl + NADH + H+ (R02855, EC 1.1.1.303). Catalysed by meso-butanediol dehydrogenase / (S,S)-butanediol dehydrogenase / diacetyl reductase: KTJ90_10930, KTJ90_19165.
* Diacetyl => (S)-Acetoin. Diacetyl + NADH + H+ <=> (S)-Acetoin + NAD+ (R09078, EC 1.1.1.304). Catalysed by meso-butanediol dehydrogenase / (S,S)-butanediol dehydrogenase / diacetyl reductase: KTJ90_10930, KTJ90_19165.
* (S)-Acetoin <=> (S,S)-Butane-2,3-diol. (S,S)-Butane-2,3-diol + NAD+ <=> (S)-Acetoin + NADH + H+ (R03707, EC 1.1.1.76). Catalysed by meso-butanediol dehydrogenase / (S,S)-butanediol dehydrogenase / diacetyl reductase: KTJ90_10930, KTJ90_19165.
* Butanal => Butanoyl-CoA. Butanal + CoA + NAD+ <=> Butanoyl-CoA + NADH + H+ (R01172, EC 1.2.1.10). Catalysed by acetaldehyde dehydrogenase / alcohol dehydrogenase: adhE (KTJ90_08860).
* Crotonoyl-CoA <=> (S)-3-Hydroxybutanoyl-CoA. (S)-3-Hydroxybutanoyl-CoA <=> Crotonoyl-CoA + H2O (R03026, EC 4.2.1.17). Catalysed by 3-hydroxyacyl-CoA dehydrogenase / enoyl-CoA hydratase / 3-hydroxybutyryl-CoA epimerase: fadJ (KTJ90_05715); 3-hydroxyacyl-CoA dehydrogenase / enoyl-CoA hydratase / 3-hydroxybutyryl-CoA epimerase / enoyl-CoA isomerase: fadB (KTJ90_18080).
* (S)-3-Hydroxybutanoyl-CoA <=> Acetoacetyl-CoA. (S)-3-Hydroxybutanoyl-CoA + NAD+ <=> Acetoacetyl-CoA + NADH + H+ (R01975, EC 1.1.1.35). Catalysed by 3-hydroxyacyl-CoA dehydrogenase / enoyl-CoA hydratase / 3-hydroxybutyryl-CoA epimerase: fadJ; 3-hydroxyacyl-CoA dehydrogenase / enoyl-CoA hydratase / 3-hydroxybutyryl-CoA epimerase / enoyl-CoA isomerase: fadB.
* (S)-3-Hydroxybutanoyl-CoA <=> (R)-3-Hydroxybutanoyl-CoA (R03276, EC 5.1.2.3). Catalysed by 3-hydroxyacyl-CoA dehydrogenase / enoyl-CoA hydratase / 3-hydroxybutyryl-CoA epimerase: fadJ; 3-hydroxyacyl-CoA dehydrogenase / enoyl-CoA hydratase / 3-hydroxybutyryl-CoA epimerase / enoyl-CoA isomerase: fadB.
* meso-2,3-Butanediol <=> (R)-Acetoin. meso-2,3-Butanediol + NAD+ <=> (R)-Acetoin + NADH + H+ (R10505, EC 1.1.1.-). Catalysed by meso-butanediol dehydrogenase / (S,S)-butanediol dehydrogenase / diacetyl reductase: KTJ90_10930, KTJ90_19165.
